Galactose metabolism in Parvibacter caecicola

Class: Carbohydrate metabolism. Proteins placed by automatic annotation (unreviewed entries).

Member: UDP-glucose--hexose-1-phosphate uridylyltransferase (EC 2.7.7.12). Genes: galT (E5982_07510, A0A4V5KJP3)
  alpha-D-galactose 1-phosphate + UDP-alpha-D-glucose = alpha-D-glucose 1-phosphate + UDP-alpha-D-galactose [RHEA:13989]
Member: UDP-glucose 4-epimerase (EC 5.1.3.2). Genes: galE (E5982_06800, A0A3N0A982)
  UDP-alpha-D-glucose = UDP-alpha-D-galactose [RHEA:22168]
